Organism: Chelydra serpentina. Proteins placed by automatic annotation (unreviewed entries).

Member: gluconokinase (EC 2.7.1.12). Genes: ENSCSRG00000008476.1 (A0A8C3S8F7)
  D-gluconate + ATP = 6-phospho-D-gluconate + ADP + H(+) [RHEA:19433]

Pathway: D-gluconate degradation (carbohydrate acid metabolism) in Chelydra serpentina.
